A KEGG organism pathway
Organism: Breoghania sp. L-A4 (Prokaryotes > Bacteria > Alphaproteobacteria > Breoghania)
Genes are placed on KEGG's reference pathway by orthology. The organism may not use every step.

Reaction sequence 1
1) D-Fructose 6-phosphate => D-Glucosamine 6-phosphate. L-Glutamine + D-Fructose 6-phosphate <=> L-Glutamate + D-Glucosamine 6-phosphate (R00768, EC 2.6.1.16). Catalysed by glutamine---fructose-6-phosphate transaminase (isomerizing): glmS (D1F64_11005).
2) D-Glucosamine 6-phosphate <=> alpha-D-Glucosamine 1-phosphate. alpha-D-Glucosamine 1-phosphate <=> D-Glucosamine 6-phosphate (R02060, EC 5.4.2.10). Catalysed by phosphoglucosamine mutase: D1F64_19490.
3) alpha-D-Glucosamine 1-phosphate => N-Acetyl-alpha-D-glucosamine 1-phosphate. Acetyl-CoA + alpha-D-Glucosamine 1-phosphate <=> CoA + N-Acetyl-alpha-D-glucosamine 1-phosphate (R05332, EC 2.3.1.157). Catalysed by bifunctional UDP-N-acetylglucosamine pyrophosphorylase / glucosamine-1-phosphate N-acetyltransferase: glmU (D1F64_11000).
4) N-Acetyl-alpha-D-glucosamine 1-phosphate => UDP-N-acetyl-alpha-D-glucosamine. UTP + N-Acetyl-alpha-D-glucosamine 1-phosphate <=> Diphosphate + UDP-N-acetyl-alpha-D-glucosamine (R00416, EC 2.7.7.23). Catalysed by bifunctional UDP-N-acetylglucosamine pyrophosphorylase / glucosamine-1-phosphate N-acetyltransferase: glmU.

Reaction sequence 2
1) alpha-D-Glucose => alpha-D-Glucose 6-phosphate. ATP + alpha-D-Glucose <=> ADP + alpha-D-Glucose 6-phosphate (R01786, EC 2.7.1.2). Catalysed by glucokinase: D1F64_03000, glk (D1F64_18470).
2) alpha-D-Glucose 6-phosphate <=> D-Glucose 1-phosphate. D-Glucose 1-phosphate <=> alpha-D-Glucose 6-phosphate (R00959, EC 5.4.2.2). Catalysed by phosphomannomutase / phosphoglucomutase: D1F64_01020.
3) D-Glucose 1-phosphate <=> UDP-glucose. UTP + D-Glucose 1-phosphate <=> Diphosphate + UDP-glucose (R00289, EC 2.7.7.9). Catalysed by UTP--glucose-1-phosphate uridylyltransferase: galU (D1F64_22370).

Reaction sequence 3 (genes listed for only part of it)
1) 1,6-Anhydro-N-acetyl-beta-muramate => N-Acetylmuramic acid 6-phosphate. ATP + 1,6-Anhydro-N-acetyl-beta-muramate + H2O <=> ADP + N-Acetylmuramic acid 6-phosphate (R12755, EC 2.7.1.170). Catalysed by anhydro-N-acetylmuramic acid kinase: D1F64_13210.
2) N-Acetylmuramic acid 6-phosphate => N-Acetylmuramate. Reaction R11785. No gene is listed for this step.
3) N-Acetylmuramate => N-Acetylmuramic acid alpha-1-phosphate. N-Acetylmuramate + ATP <=> N-Acetylmuramic acid alpha-1-phosphate + ADP (R11024, EC 2.7.1.221). Catalysed by N-acetylmuramate 1-kinase: tsaE (D1F64_02115).
4) N-Acetylmuramic acid alpha-1-phosphate => UDP-N-acetylmuramate. N-Acetylmuramic acid alpha-1-phosphate + UTP <=> UDP-N-acetylmuramate + Diphosphate (R11025, EC 2.7.7.99). Catalysed by N-acetyl-alpha-D-muramate 1-phosphate uridylyltransferase: D1F64_02110.

Further reactions
UDP-N-acetyl-alpha-D-glucosamine => UDP-N-acetyl-3-(1-carboxyvinyl)-D-glucosamine. Phosphoenolpyruvate + UDP-N-acetyl-alpha-D-glucosamine <=> UDP-N-acetyl-3-(1-carboxyvinyl)-D-glucosamine + Orthophosphate (R00660, EC 2.5.1.7). Catalysed by UDP-N-acetylglucosamine 1-carboxyvinyltransferase: murA (D1F64_06040).
UDP-glucuronate => UDP-D-xylose. UDP-glucuronate <=> UDP-D-xylose + CO2 (R01384, EC 4.1.1.35). Catalysed by UDP-glucuronate decarboxylase: D1F64_07160.
D-Mannose 6-phosphate <=> D-Mannose 1-phosphate (R01818, EC 5.4.2.8). Catalysed by phosphomannomutase / phosphoglucomutase: D1F64_01020.
UDP-glucuronate <=> UDP-D-galacturonate (R01385, EC 5.1.3.6). Catalysed by UDP-glucuronate 4-epimerase: D1F64_11515.
UDP-glucose <=> UDP-alpha-D-galactose (R00291, EC 5.1.3.2). Catalysed by UDP-glucose 4-epimerase: galE (D1F64_22375).
N-Acetyl-D-glucosamine => N-Acetyl-alpha-D-glucosamine 1-phosphate. N-Acetyl-D-glucosamine + ATP <=> N-Acetyl-alpha-D-glucosamine 1-phosphate + ADP (R08968, EC 2.7.1.162, 2.7.1.-). Catalysed by N-acetylmuramate 1-kinase: tsaE.
Chitobiose => N-Acetyl-D-glucosamine. Chitobiose + H2O <=> 2 N-Acetyl-D-glucosamine (R00022, EC 3.2.1.52). Catalysed by beta-N-acetylhexosaminidase: D1F64_04645, D1F64_12295.
D-Glucose 1-phosphate <=> CDP-glucose. CTP + D-Glucose 1-phosphate <=> Diphosphate + CDP-glucose (R00956, EC 2.7.7.33). Catalysed by glucose-1-phosphate cytidylyltransferase: rfbF (D1F64_10645).
D-Glucose 1-phosphate => dTDP-glucose. dTTP + D-Glucose 1-phosphate <=> Diphosphate + dTDP-glucose (R02328, EC 2.7.7.24). Catalysed by glucose-1-phosphate thymidylyltransferase: rfbA (D1F64_07170).
D-Mannose => D-Mannose 6-phosphate. Protein N(pi)-phospho-L-histidine + D-Mannose <=> Protein histidine + D-Mannose 6-phosphate (R02630, EC 2.7.1.191). Catalysed by mannose PTS system EIIA component: D1F64_02140.
D-Fructose => D-Fructose 6-phosphate. ATP + D-Fructose <=> ADP + D-Fructose 6-phosphate (R00760, EC 2.7.1.4). Catalysed by fructokinase: D1F64_08080.

This pathway is Amino sugar and nucleotide sugar metabolism - Breoghania sp. L-A4.
KEGG pathway brn00520
Class: Metabolism > Glycan biosynthesis and metabolism

Modules complete in this genome
UDP-Glc biosynthesis, Glc => UDP-Glc (M00549)
UDP-GlcNAc biosynthesis, prokaryotes, Fru-6P => UDP-GlcNAc (M00909)
